Predicted complex ACACA-ACACB-MID1IP1-OR52H1 and others
Organism: Homo sapiens
Complex Portal accession: CPX-15849

Components:
1. ACACB (Acetyl-CoA carboxylase 2, UniProt O00763)
2. ACACA (Acetyl-CoA carboxylase 1, UniProt Q13085)
3. OR52H1 (Olfactory receptor 52H1, UniProt Q8NGJ2)
4. THRSP (Thyroid hormone-inducible hepatic protein, UniProt Q92748)
5. MID1IP1 (Mid1-interacting protein 1, UniProt Q9NPA3)

hu.MAP: huMAP3_14945.1
Evidence: machine learning method evidence used in automatic assertion (ECO:0008004)